A KEGG organism pathway
Organism: Perognathus longimembris pacificus (Pacific pocket mouse) (Eukaryotes > Animals > Mammals > Rodents)
Projected from a reference pathway through KEGG orthologs, so not all of it need apply to this organism.

[Interactions and regulation (reference wiring, genes placed by orthology)]
- Triiodothyronine indirectly inhibits Prkaa2 group (Prkaa2, Prkaa1, Prkab1, Prkab2, Prkag2, Prkag3, Prkag1).
- Prkaa2 group indirectly inhibits L-Noradrenaline.
- L-Noradrenaline activates Adrb3.
- Adrb3 activates 125352423 [GNAS]/125353923 [GNAS].
- 125352423 [GNAS]/125353923 [GNAS] activates Adcy1 group (Adcy1, Adcy2, Adcy3, Adcy4, Adcy5, Adcy6, Adcy7, Adcy8, Adcy9, Adcy10, 125345042 [ADCY4], 125352606 [ADCY10]).
- Adcy1 group activates 3',5'-Cyclic AMP.
- 3',5'-Cyclic AMP activates Prkaca/Prkacb.
- Prkaca/Prkacb activates Plin1, Lipe, Creb1 group (Creb1, Creb3, Creb3l2, Creb3l3, Creb3l4, Creb3l1, Creb5), Kdm3b/Kdm3a and Map3k5 by phosphorylation.
- Map3k5 activates Map2k3 by phosphorylation.
- Map2k3 activates Mapk13 group (Mapk13, Mapk14, Mapk11, Mapk12) by phosphorylation.
- Mapk13 group activates Ppargc1a and Atf2 by phosphorylation.
- Ppargc1a induces expression of Ucp1.
- Atf2 induces expression of Ppargc1a, Fgf21, Znf516 and Ucp1.
- Znf516 binds Kdm1a.
- Kdm3b/Kdm3a binds Smarca2 group (Smarca2, Smarca4, Smarcb1, Smarcc1, Smarcc2, Smarcd3, Smarcd1, Smarcd2, Smarce1, Actb, Actg1, Actl6a, Actl6b, Arid1a, Arid1b, Dpf3, Dpf1, 125338676 [ACTB_G1], 125339041 [ACTB_G1], 125350357 [ACTB_G1], 125353241 [ACTB_G1]) and Pparg.
- Kdm3b/Kdm3a induces expression of Ucp1.
- Smarca2 group binds Pparg.
- Creb1 group induces expression of Znf516 and Ucp1.
- Plin1 acts indirectly on Lipe.
- Anandamide activates Cnr1.
- Cnr1 inhibits Adcy1 group.
- 2-Arachidonoylglycerol activates Cnr1.
- Prdm16 binds Znf516 and Kdm1a.
- Nicotine indirectly inhibits Prkaa2 group.
- Estradiol-17beta indirectly inhibits Prkaa2 group.
- Gcg indirectly inhibits Prkaa2 group.
- 125354277 [BMP8] indirectly inhibits Prkaa2 group.
- Fatty acid activates Ucp1.
- Fgf21 activates Fgfr1.
- Fgfr1 activates Frs2.
- Frs2 activates Grb2.
- Grb2 activates Sos1/Sos2.
- Sos1/Sos2 activates Hras/Kras/Nras.
- Hras/Kras/Nras indirectly activates Rps6ka6 group (Rps6ka6, Rps6ka3, Rps6ka1, 125357612 [RPS6KA], 125357613 [RPS6KA]).
- Rps6ka6 group inhibits Tsc1/Tsc2 by phosphorylation.
- Tsc1/Tsc2 inhibits Rheb.
- Rheb activates Rptor, Mtor and Mlst8.
- Mtor binds Mlst8.
- Mtor activates Rps6kb2/Rps6kb1 by phosphorylation.
- Rps6kb2/Rps6kb1 activates Rps6 by phosphorylation.
- Rps6 induces expression of Ucp1 and Fgf21.
- Rptor binds Mtor.
- Klb binds Fgfr1.
- Npr1 activates 3',5'-Cyclic GMP.
- 3',5'-Cyclic GMP activates Prkg1/Prkg2.
- Prkg1/Prkg2 activates Plin1, Lipe and Mapk13 group by phosphorylation.
- Akt1s1 inhibits Rptor and Mtor.

[Genes]
- Sdha (125367785): succinate dehydrogenase (ubiquinone) flavoprotein subunit [K00234; EC 1.3.5.1]
- Sdhb (125354637): succinate dehydrogenase (ubiquinone) iron-sulfur subunit [K00235; EC 1.3.5.1]
- Sdhc (125359193): succinate dehydrogenase (ubiquinone) cytochrome b560 subunit [K00236]
- Sdhd (125349581): succinate dehydrogenase [ubiquinone] cytochrome b small subunit, mitochondrial [K00237]
- 125368457: ubiquinol-cytochrome c reductase iron-sulfur subunit [K00411; EC 7.1.1.8]
- 125360827: ubiquinol-cytochrome c reductase cytochrome c1 subunit [K00413]
- 125342476: ubiquinol-cytochrome c reductase core subunit 1 [K00414]
- 125339954: LOW QUALITY PROTEIN: cytochrome b-c1 complex subunit 2, mitochondrial-like [K00415]
- 125340367: cytochrome b-c1 complex subunit 2, mitochondrial [K00415]
- 125341873: ubiquinol-cytochrome c reductase subunit 8 [K00418]
- 125349266: ubiquinol-cytochrome c reductase subunit 9 [K00419]
- 125348492: ubiquinol-cytochrome c reductase subunit 10 [K00420]
- Mgll (125358865): acylglycerol lipase [K01054; EC 3.1.1.23]
- Acsl1 (125339646): long-chain-fatty-acid--CoA ligase 1 isoform X1 [K01897; EC 6.2.1.3]
- Acsl6 (125342052): long-chain-fatty-acid--CoA ligase 6 [K01897; EC 6.2.1.3]
- Acsl4 (125343258): long-chain-fatty-acid--CoA ligase 4 isoform X1 [K01897; EC 6.2.1.3]
- Acsl5 (125346058): long-chain-fatty-acid--CoA ligase 5 [K01897; EC 6.2.1.3]
- Acsl3 (125350256): fatty acid CoA ligase Acsl3 [K01897; EC 6.2.1.3]
- 125355204: F-type H+-transporting ATPase subunit b [K02127]
- Atp5pb (125355406): F-type H+-transporting ATPase subunit b [K02127]
- 125343510: F-type H+-transporting ATPase subunit c [K02128]
- Atp5mc3 (125350537): F-type H+-transporting ATPase subunit c [K02128]
- Atp5mc2 (125363875): F-type H+-transporting ATPase subunit c [K02128]
- Atp5mc1 (125365963): F-type H+-transporting ATPase subunit c [K02128]
- Atp5me (125364762): F-type H+-transporting ATPase subunit e [K02129]
- Atp5mf (125367475): F-type H+-transporting ATPase subunit f [K02130]
- Atp5pf (125351542): F-type H+-transporting ATPase subunit 6 [K02131]
- 125341323: F-type H+-transporting ATPase subunit alpha [K02132]
- Atp5f1a (125364023): F-type H+-transporting ATPase subunit alpha [K02132]
- Atp5f1b (125362679): F-type H+-transporting ATPase subunit beta [K02133; EC 7.1.2.2]
- Atp5f1d (125348510): F-type H+-transporting ATPase subunit delta [K02134]
- 125343442: F-type H+-transporting ATPase subunit epsilon [K02135]
- Atp5f1e (125353932): F-type H+-transporting ATPase subunit epsilon [K02135]
- Atp5f1c (125366730): F-type H+-transporting ATPase subunit gamma [K02136]
- 125367463: F-type H+-transporting ATPase subunit gamma [K02136]
- Atp5po (125351490): F-type H+-transporting ATPase subunit O [K02137]
- 125347978: F-type H+-transporting ATPase subunit d [K02138]
- Atp5pd (125365428): F-type H+-transporting ATPase subunit d [K02138]
- Atp5mg (125349624): F-type H+-transporting ATPase subunit g [K02140]
- 125366174: protoheme IX farnesyltransferase, mitochondrial [K02257; EC 2.5.1.141]
- 125339701: LOW QUALITY PROTEIN: cytochrome c oxidase assembly protein COX11, mitochondrial-like [K02258]
- 125365723: cytochrome c oxidase assembly protein COX11, mitochondrial-like [K02258]
- 125366249: cytochrome c oxidase assembly protein COX11, mitochondrial isoform X1 [K02258]
- Cox15 (125346174): cytochrome c oxidase assembly protein COX15 homolog isoform X1 [K02259; EC 1.17.99.9]
- 125351734: cytochrome c oxidase copper chaperone [K02260]
- 125345647: LOW QUALITY PROTEIN: cytochrome c oxidase subunit 2-like [K02261]
- 125368501: cytochrome c oxidase subunit 5a [K02264]
- 125356048: cytochrome c oxidase subunit 5b [K02265]
- 125349056: cytochrome c oxidase subunit 6A1, mitochondrial [K02266]
- 125338930: cytochrome c oxidase subunit 7A1, mitochondrial [K02270]
- 125357043: cytochrome c oxidase subunit 7A2, mitochondrial [K02270]
- 125340056: cytochrome c oxidase subunit 7C, mitochondrial [K02272]
- 125352304: cytochrome c oxidase subunit 8A, mitochondrial-like [K02273]
- Hras (125362333): GTPase HRas isoform X1 [K02833]
- Rps6 (125359349): 40S ribosomal protein S6 [K02991]
- Sos1 (125356532): son of sevenless homolog 1 isoform X1 [K03099]
- Sos2 (125363420): son of sevenless homolog 2 isoform X1 [K03099]
- Ndufs1 (125350364): NADH dehydrogenase (ubiquinone) Fe-S protein 1 [K03934; EC 7.1.1.2]
- Ndufs2 (125359045): NADH dehydrogenase (ubiquinone) Fe-S protein 2 [K03935; EC 7.1.1.2]
- Ndufs3 (125362705): NADH dehydrogenase (ubiquinone) Fe-S protein 3 [K03936; EC 7.1.1.2]
- Ndufs4 (125367425): NADH dehydrogenase (ubiquinone) Fe-S protein 4 [K03937]
- Ndufs5 (125354958): NADH dehydrogenase (ubiquinone) Fe-S protein 5 [K03938]
- Ndufs6 (125367673): NADH dehydrogenase (ubiquinone) Fe-S protein 6 [K03939]
- Ndufs7 (125348504): NADH dehydrogenase (ubiquinone) Fe-S protein 7 [K03940; EC 7.1.1.2]
- Ndufs8 (125361335): NADH dehydrogenase (ubiquinone) Fe-S protein 8 [K03941; EC 7.1.1.2]
- Ndufv1 (125361320): NADH dehydrogenase (ubiquinone) flavoprotein 1 [K03942; EC 7.1.1.2]
- Ndufv2 (125364038): NADH dehydrogenase (ubiquinone) flavoprotein 2 [K03943; EC 7.1.1.2]
- Ndufv3 (125351428): NADH dehydrogenase (ubiquinone) flavoprotein 3 [K03944]
- Ndufa2 (125340097): NADH dehydrogenase (ubiquinone) 1 alpha subcomplex subunit 2 [K03946]
- Ndufa3 (125339097): NADH dehydrogenase (ubiquinone) 1 alpha subcomplex subunit 3 [K03947]
- Coxfa4 (125347042): NADH dehydrogenase (ubiquinone) 1 alpha subcomplex subunit 4 [K03948]
- 125348235: NADH dehydrogenase (ubiquinone) 1 alpha subcomplex subunit 4 [K03948]
- Coxfa4l2 (125362426): NADH dehydrogenase (ubiquinone) 1 alpha subcomplex subunit 4 [K03948]
- 125366173: NADH dehydrogenase (ubiquinone) 1 alpha subcomplex subunit 4 [K03948]
- 125350596: NADH dehydrogenase (ubiquinone) 1 alpha subcomplex subunit 6 [K03950]
- Ndufa6 (125357539): NADH dehydrogenase (ubiquinone) 1 alpha subcomplex subunit 6 [K03950]
- Ndufa7 (125348678): NADH dehydrogenase (ubiquinone) 1 alpha subcomplex subunit 7 [K03951]
- Ndufa8 (125348197): NADH dehydrogenase (ubiquinone) 1 alpha subcomplex subunit 8 [K03952]
- Ndufa9 (125342847): NADH dehydrogenase (ubiquinone) 1 alpha subcomplex subunit 9 [K03953]
- Ndufa10 (125350134): NADH dehydrogenase (ubiquinone) 1 alpha subcomplex subunit 10 [K03954]
- Ndufab1 (125340346): NADH dehydrogenase (ubiquinone) 1 alpha/beta subcomplex 1, acyl-carrier protein [K03955]
- Ndufa11 (125348572): NADH dehydrogenase (ubiquinone) 1 alpha subcomplex subunit 11 [K03956]
- 125340774: NADH dehydrogenase [ubiquinone] 1 beta subcomplex subunit 1-like [K03957]
- 125344035: NADH dehydrogenase [ubiquinone] 1 beta subcomplex subunit 1-like [K03957]
- Ndufb2 (125347227): NADH dehydrogenase (ubiquinone) 1 beta subcomplex subunit 2 [K03958]
- Ndufb3 (125350408): NADH dehydrogenase (ubiquinone) 1 beta subcomplex subunit 3 [K03959]
- Ndufb4 (125351741): NADH dehydrogenase (ubiquinone) 1 beta subcomplex subunit 4 [K03960]
- Ndufb5 (125351947): NADH dehydrogenase (ubiquinone) 1 beta subcomplex subunit 5 [K03961]
- Ndufb6 (125362724): NADH dehydrogenase (ubiquinone) 1 beta subcomplex subunit 6 [K03962]
- Ndufb7 (125348802): NADH dehydrogenase (ubiquinone) 1 beta subcomplex subunit 7 [K03963]
- Ndufb8 (125346157): NADH dehydrogenase (ubiquinone) 1 beta subcomplex subunit 8 [K03964]
- 125358314: NADH dehydrogenase (ubiquinone) 1 beta subcomplex subunit 8 [K03964]
- Ndufb9 (125361061): NADH dehydrogenase (ubiquinone) 1 beta subcomplex subunit 9 [K03965]
- Ndufb10 (125340708): NADH dehydrogenase (ubiquinone) 1 beta subcomplex subunit 10 [K03966]
- Ndufc1 (125341382): NADH dehydrogenase (ubiquinone) 1 subunit C1 [K03967]
- 125368484: NADH dehydrogenase (ubiquinone) 1 subunit C1 [K03967]
- Ndufc2 (125361865): NADH dehydrogenase (ubiquinone) 1 subunit C2 [K03968]
- Adrb3 (125339391): beta-3 adrenergic receptor [K04143]
- Cnr1 (125357142): cannabinoid receptor 1 [K04277]
- Prkaca (125348811): cAMP-dependent protein kinase catalytic subunit alpha [K04345; EC 2.7.11.11]
- Prkacb (125355340): LOW QUALITY PROTEIN: cAMP-dependent protein kinase catalytic subunit beta [K04345; EC 2.7.11.11]
- Fgfr1 (125339698): fibroblast growth factor receptor 1 isoform X1 [K04362; EC 2.7.10.1]
- Grb2 (125365698): growth factor receptor-bound protein 2 isoform X1 [K04364]
- Rps6ka6 (125343550): ribosomal protein S6 kinase alpha-6 isoform X1 [K04373; EC 2.7.11.1]
- Rps6ka3 (125344236): ribosomal protein S6 kinase alpha-3 isoform X1 [K04373; EC 2.7.11.1]
- Rps6ka1 (125354763): ribosomal protein S6 kinase alpha-1 isoform X1 [K04373; EC 2.7.11.1]
- 125357612: ribosomal protein S6 kinase alpha-1/2/3/6 [K04373; EC 2.7.11.1]
- 125357613: ribosomal protein S6 kinase alpha-1/2/3/6 [K04373; EC 2.7.11.1]
- Map3k5 (125357320): mitogen-activated protein kinase kinase kinase 5 isoform X1 [K04426; EC 2.7.11.25]
- Map2k3 (125366093): dual specificity mitogen-activated protein kinase kinase 3 [K04432; EC 2.7.12.2]
- Mapk13 (125352181): mitogen-activated protein kinase 13 [K04441; EC 2.7.11.24]
- Mapk14 (125352654): mitogen-activated protein kinase 14 isoform X1 [K04441; EC 2.7.11.24]
- Mapk11 (125356681): LOW QUALITY PROTEIN: mitogen-activated protein kinase 11 [K04441; EC 2.7.11.24]
- Mapk12 (125357039): mitogen-activated protein kinase 12 isoform X1 [K04441; EC 2.7.11.24]
- Atf2 (125350538): LOW QUALITY PROTEIN: cyclic AMP-dependent transcription factor ATF-2 [K04450]
- 125352423: neuroendocrine secretory protein 55-like [K04632]
- 125353923: guanine nucleotide-binding protein G(s) subunit alpha isoforms XLas isoform X1 [K04632]
- Rps6kb2 (125361319): ribosomal protein S6 kinase beta-2 isoform X1 [K04688; EC 2.7.11.1]
- Rps6kb1 (125366566): ribosomal protein S6 kinase beta-1 isoform X1 [K04688; EC 2.7.11.1]
- Gcg (125350000): glucagon [K05259]
- 125338676: actin, cytoplasmic 1-like [K05692]
- Actb (125338866): actin, cytoplasmic 1 [K05692]
- 125339041: actin, cytoplasmic 1-like [K05692]
- 125350357: actin, cytoplasmic 2-like isoform X1 [K05692]
- 125353241: actin, cytoplasmic 2-like [K05692]
- Actg1 (125366560): actin, cytoplasmic 2 [K05692]
- Creb1 (125350355): cyclic AMP-responsive element-binding protein 1 isoform X1 [K05870]
- Lipe (125368426): hormone-sensitive lipase [K07188; EC 3.1.1.79]
- Prkaa2 (125355214): 5'-AMP-activated protein kinase catalytic subunit alpha-2 [K07198; EC 2.7.11.31]
- Prkaa1 (125367450): 5'-AMP-activated protein kinase catalytic subunit alpha-1 isoform X1 [K07198; EC 2.7.11.31]
- Prkab1 (125349066): 5'-AMP-activated protein kinase, regulatory beta subunit [K07199]
- Prkab2 (125355494): 5'-AMP-activated protein kinase, regulatory beta subunit [K07199]
- Prkag2 (125347335): 5'-AMP-activated protein kinase, regulatory gamma subunit [K07200]
- Prkag3 (125349903): 5'-AMP-activated protein kinase, regulatory gamma subunit [K07200]
- Prkag1 (125365245): 5'-AMP-activated protein kinase, regulatory gamma subunit [K07200]
- Ppargc1a (125364610): peroxisome proliferator-activated receptor gamma coactivator 1-alpha isoform X1 [K07202]
- Mtor (125354571): serine/threonine-protein kinase mTOR [K07203; EC 2.7.11.1]
- Rptor (125366164): regulatory-associated protein of mTOR isoform X1 [K07204]
- Tsc1 (125350743): hamartin isoform X1 [K07206]
- Tsc2 (125340703): tuberin isoform X1 [K07207]
- Rheb (125347331): GTP-binding protein Rheb [K07208]
- Prkg1 (125346325): cGMP-dependent protein kinase 1 [K07376; EC 2.7.11.12]
- Kras (125342925): GTPase KRas isoform X1 [K07827]
- Nras (125355453): GTPase NRas [K07828]
- Adcy1 (125345732): adenylate cyclase type 1 [K08041; EC 4.6.1.1]
- Adcy2 (125367715): adenylate cyclase type 2 [K08042; EC 4.6.1.1]
- Adcy3 (125356676): adenylate cyclase type 3 isoform X1 [K08043; EC 4.6.1.1]
- 125345042: adenylate cyclase 4 [K08044; EC 4.6.1.1]
- Adcy4 (125363469): LOW QUALITY PROTEIN: adenylate cyclase type 4 [K08044; EC 4.6.1.1]
- Adcy5 (125351778): adenylate cyclase type 5 [K08045; EC 4.6.1.1]
- Adcy6 (125365347): adenylate cyclase type 6 isoform X1 [K08046; EC 4.6.1.1]
- Adcy7 (125358478): adenylate cyclase type 7 isoform X1 [K08047; EC 4.6.1.1]
- Adcy8 (125360503): adenylate cyclase type 8 isoform X1 [K08048; EC 4.6.1.1]
- Adcy9 (125340976): adenylate cyclase type 9 isoform X1 [K08049; EC 4.6.1.1]
- Mlst8 (125340827): target of rapamycin complex subunit LST8 [K08266]
- Pparg (125358817): LOW QUALITY PROTEIN: peroxisome proliferator-activated receptor gamma [K08530]
- Cpt1a (125361312): carnitine O-palmitoyltransferase 1, liver isoform [K08765; EC 2.3.1.21]
- Cpt2 (125355174): carnitine O-palmitoyltransferase 2 [K08766; EC 2.3.1.21]
- Plin1 (125368393): perilipin-1 [K08768]
- Ucp1 (125341386): solute carrier family 25 (mitochondrial uncoupling protein), member 7 [K08769]
- Ndufaf3 (125342588): NADH dehydrogenase [ubiquinone] 1 alpha subcomplex assembly factor 3 [K09008]
- Creb5 (125346776): cyclic AMP-responsive element-binding protein 5 isoform X1 [K09047]
- Creb3 (125339860): cyclic AMP-responsive element-binding protein 3 isoform X1 [K09048]
- Creb3l2 (125347188): cyclic AMP-responsive element-binding protein 3-like protein 2 [K09048]
- Creb3l3 (125348600): cyclic AMP-responsive element-binding protein 3-like protein 3 [K09048]
- Creb3l4 (125359105): cyclic AMP-responsive element-binding protein 3-like protein 4 [K09048]
- Creb3l1 (125362185): cyclic AMP-responsive element-binding protein 3-like protein 1 isoform X1 [K09048]
- 125352606: adenylate cyclase 10 [K11265; EC 4.6.1.1]
- Adcy10 (125359284): adenylate cyclase 10 [K11265; EC 4.6.1.1]
- Actl6a (125351948): actin-like protein 6A isoform X1 [K11340]
- Ndufb11 (125343364): NADH dehydrogenase (ubiquinone) 1 beta subcomplex subunit 11 [K11351]
- Ndufa12 (125360125): NADH dehydrogenase (ubiquinone) 1 alpha subcomplex subunit 12 [K11352]
- Ndufa13 (125348960): NADH dehydrogenase (ubiquinone) 1 alpha subcomplex subunit 13 [K11353]
- Sirt6 (125348609): NAD-dependent protein deacetylase sirtuin-6 isoform X1 [K11416; EC 2.3.1.286]
- Kdm1a (125354700): lysine-specific histone demethylase 1A isoform X1 [K11450; EC 1.14.99.66]
- Smarca2 (125338472): probable global transcription activator SNF2L2 isoform X2 [K11647; EC 5.6.2.-]
- Smarca4 (125348716): transcription activator BRG1 isoform X1 [K11647; EC 5.6.2.-]
- Smarcb1 (125349432): SWI/SNF-related matrix-associated actin-dependent regulator of chromatin subfamily B member 1 isoform X1 [K11648]
- Smarcc1 (125342391): SWI/SNF complex subunit SMARCC1 isoform X1 [K11649]
- Smarcc2 (125362940): SWI/SNF complex subunit SMARCC2 isoform X1 [K11649]
- Smarcd3 (125347329): SWI/SNF-related matrix-associated actin-dependent regulator of chromatin subfamily D member 3 isoform X1 [K11650]
- Smarcd1 (125364906): SWI/SNF-related matrix-associated actin-dependent regulator of chromatin subfamily D member 1 isoform X1 [K11650]
- Smarcd2 (125365124): SWI/SNF-related matrix-associated actin-dependent regulator of chromatin subfamily D member 2 [K11650]
- Smarce1 (125365532): SWI/SNF-related matrix-associated actin-dependent regulator of chromatin subfamily E member 1 [K11651]
- Actl6b (125355050): actin-like protein 6B [K11652]
- Arid1a (125354761): AT-rich interactive domain-containing protein 1A isoform X1 [K11653]
- Arid1b (125357434): AT-rich interactive domain-containing protein 1B isoform X1 [K11653]
- Npr1 (125359443): atrial natriuretic peptide receptor 1 [K12323; EC 4.6.1.2]
- Nppa (125355618): natriuretic peptide A [K12334]
- Nppb (125355620): natriuretic peptide B [K12335]
- Frs2 (125361353): fibroblast growth factor receptor substrate 2 isoform X1 [K12461]
- Slc25a20 (125342581): solute carrier family 25 (mitochondrial carnitine/acylcarnitine transporter), member 20 [K15109]
- Kdm3b (125339805): lysine-specific demethylase 3B isoform X1 [K15601; EC 1.14.11.65]
- Kdm3a (125356202): lysine-specific demethylase 3A [K15601; EC 1.14.11.65]
- Akt1s1 (125338594): proline-rich AKT1 substrate 1 [K16184]
- 125354277: bone morphogenetic protein 8A-like isoform X1 [K16622]
- Pnpla2 (125361806): patatin-like phospholipase domain-containing protein 2 [K16816; EC 3.1.1.3]
- 125360787: cytochrome c oxidase assembly protein COX18, mitochondrial-like [K17797]
- 125364836: cytochrome c oxidase assembly protein COX18, mitochondrial isoform X1 [K17797]
- Ndufaf1 (125340331): complex I intermediate-associated protein 30, mitochondrial [K18159]
- 125350058: NADH dehydrogenase [ubiquinone] 1 alpha subcomplex assembly factor 2-like [K18160]
- 125367420: NADH dehydrogenase [ubiquinone] 1 alpha subcomplex assembly factor 2-like [K18160]
- Ndufaf2 (125367439): NADH dehydrogenase [ubiquinone] 1 alpha subcomplex assembly factor 2 [K18160]
- 125354321: NADH dehydrogenase [ubiquinone] 1 alpha subcomplex assembly factor 4-like [K18161]
- Ndufaf4 (125357119): NADH dehydrogenase [ubiquinone] 1 alpha subcomplex assembly factor 4 [K18161]
- Ndufaf5 (125353247): arginine-hydroxylase NDUFAF5, mitochondrial isoform X1 [K18162; EC 2.1.1.-]
- Ndufaf6 (125360818): NADH dehydrogenase (ubiquinone) complex I, assembly factor 6 isoform X1 [K18163]
- Ndufaf7 (125356557): protein arginine methyltransferase NDUFAF7, mitochondrial isoform X1 [K18164]
- 125366403: cytochrome c oxidase assembly factor 3 homolog, mitochondrial [K18175]
- 125361228: cytochrome c oxidase assembly factor 4 homolog, mitochondrial [K18177]
- 125356034: cytochrome c oxidase assembly factor 5 [K18178]
- 125345178: cytochrome c oxidase assembly factor 6 homolog [K18179]
- 125367112: cytochrome c oxidase assembly factor 6 homolog [K18179]
- 125355168: cytochrome c oxidase assembly factor 7 [K18180]
- 125364931: cytochrome c oxidase assembly protein COX14 [K18181]
- 125363270: uncharacterized protein LOC125363270 isoform X1 [K18182]
- 125339457: cytochrome c oxidase assembly protein COX19 [K18183]
- 125359664: cytochrome c oxidase assembly protein COX20, mitochondrial [K18184]
- Prkg2 (125364578): cGMP-dependent protein kinase 2 [K19477; EC 2.7.11.12]
- Cpt1b (125356794): carnitine O-palmitoyltransferase 1, muscle isoform [K19523; EC 2.3.1.21]
- Cpt1c (125368540): carnitine O-palmitoyltransferase 1, brain isoform [K19524; EC 2.3.1.21]
- Dpf3 (125363329): zinc finger protein DPF3 isoform X1 [K22198]
- Dpf1 (125367925): zinc finger protein neuro-d4 isoform X1 [K22198]
- Klb (125364869): beta-klotho [K22404]
- Prdm16 (125354492): LOW QUALITY PROTEIN: histone-lysine N-methyltransferase PRDM16 [K22410; EC 2.1.1.367]
- Znf516 (125364082): LOW QUALITY PROTEIN: zinc finger protein 516 [K22411]
- Fgf21 (125338869): fibroblast growth factor 21 [K22429]
- Ndufaf8 (125366350): NADH dehydrogenase [ubiquinone] 1 alpha subcomplex assembly factor 8 [K24726]

This pathway is Thermogenesis - Perognathus longimembris pacificus (Pacific pocket mouse).
KEGG pathway plop04714
Class: Organismal Systems > Environmental adaptation

Thermogenesis is essential for warm-blooded animals, ensuring normal cellular and physiological function under conditions of environmental challenge. Thermogenesis in brown and beige adipose tissue is mainly controlled by norepinephrine, which is released from sympathetic nervous system in response to cold or dietary stimuli. The mitochondrial uncoupling protein 1 (UCP1) is responsible for the process whereby chemical energy is converted into heat in these adipocytes. Activation of these adipocytes leads to an increase in calorie consumption and is expected to improve overweight conditions, providing a potential strategy for treating obesity and its related metabolic disorders.
